Glycolysis / Gluconeogenesis - Mycolicibacillus parakoreensis
KEGG pathway mpak00010
Organism: Mycolicibacillus parakoreensis (Prokaryotes > Bacteria > Actinomycetota > Mycolicibacillus)
Projected from a reference pathway through KEGG orthologs, so not all of it need apply to this organism.
Only part of this genome's gene assignments is listed here.
Class: Metabolism > Carbohydrate metabolism

Glycolysis is the process of converting glucose into pyruvate and generating small amounts of ATP (energy) and NADH (reducing power). It is a central pathway that produces important precursor metabolites: six-carbon compounds of glucose-6P and fructose-6P and three-carbon compounds of glycerone-P, glyceraldehyde-3P, glycerate-3P, phosphoenolpyruvate, and pyruvate. Acetyl-CoA, another important precursor metabolite, is produced by oxidative decarboxylation of pyruvate. When the enzyme genes of this pathway are examined in completely sequenced genomes, the reaction steps of three-carbon compounds from glycerone-P to pyruvate form a conserved core module, which is found in almost all organisms and which sometimes contains operon structures in bacterial genomes. Gluconeogenesis is a synthesis pathway of glucose from noncarbohydrate precursors. It is essentially a reversal of glycolysis with minor variations of alternative paths.

## Glycolysis (Embden-Meyerhof pathway), glucose => pyruvate (module M00001, complete in this genome)
(1) alpha-D-Glucose => alpha-D-Glucose 6-phosphate. ATP + alpha-D-Glucose <=> ADP + alpha-D-Glucose 6-phosphate (R01786, EC 2.7.1.2). Catalysed by glucokinase: MIU77_15225.
(2) alpha-D-Glucose 6-phosphate <=> D-Fructose 6-phosphate (R13199, EC 5.3.1.9). Catalysed by glucose-6-phosphate isomerase: pgi (MIU77_03575).
(3) D-Fructose 6-phosphate => D-Fructose 1,6-bisphosphate. ATP + D-Fructose 6-phosphate <=> ADP + D-Fructose 1,6-bisphosphate (R00756, EC 2.7.1.11). Catalysed by ATP-dependent phosphofructokinase / diphosphate-dependent phosphofructokinase: MIU77_12850.
(4) D-Fructose 1,6-bisphosphate <=> Glycerone phosphate + D-Glyceraldehyde 3-phosphate (R01068, EC 4.1.2.13). Catalysed by fructose-bisphosphate aldolase, class II: fbaA (MIU77_16960).
(5) Glycerone phosphate <=> D-Glyceraldehyde 3-phosphate. D-Glyceraldehyde 3-phosphate <=> Glycerone phosphate (R01015, EC 5.3.1.1). Catalysed by triosephosphate isomerase (TIM): tpiA (MIU77_09625).
(6) D-Glyceraldehyde 3-phosphate <=> 3-Phospho-D-glyceroyl phosphate. D-Glyceraldehyde 3-phosphate + Orthophosphate + NAD+ <=> 3-Phospho-D-glyceroyl phosphate + NADH + H+ (R01061, EC 1.2.1.12). Catalysed by glyceraldehyde 3-phosphate dehydrogenase (phosphorylating): gap (MIU77_09635).
(7) 3-Phospho-D-glyceroyl phosphate <=> 3-Phospho-D-glycerate. ATP + 3-Phospho-D-glycerate <=> ADP + 3-Phospho-D-glyceroyl phosphate (R01512, EC 2.7.2.3). Catalysed by phosphoglycerate kinase: MIU77_09630.
(8) 3-Phospho-D-glycerate <=> 2-Phospho-D-glycerate. 2-Phospho-D-glycerate <=> 3-Phospho-D-glycerate (R01518, EC 5.4.2.11). Catalysed by 2,3-bisphosphoglycerate-dependent phosphoglycerate mutase: MIU77_16130.
(9) 2-Phospho-D-glycerate <=> Phosphoenolpyruvate. 2-Phospho-D-glycerate <=> Phosphoenolpyruvate + H2O (R00658, EC 4.2.1.11). Catalysed by enolase 1/2/3: eno (MIU77_03935).
(10) Phosphoenolpyruvate => Pyruvate. ATP + Pyruvate <=> ADP + Phosphoenolpyruvate (R00200, EC 2.7.1.40). Catalysed by pyruvate kinase: pyk (MIU77_09055).

## Pyruvate oxidation, pyruvate => acetyl-CoA (module M00307, complete in this genome)
(1) Pyruvate + Thiamin diphosphate => 2-(alpha-Hydroxyethyl)thiamine diphosphate. Pyruvate + Thiamin diphosphate <=> 2-(alpha-Hydroxyethyl)thiamine diphosphate + CO2 (R00014, EC 1.2.4.1). Catalysed by pyruvate dehydrogenase E1 component: aceE (MIU77_06620).
(2) 2-(alpha-Hydroxyethyl)thiamine diphosphate + Enzyme N6-(lipoyl)lysine <=> [Dihydrolipoyllysine-residue acetyltransferase] S-acetyldihydrolipoyllysine + Thiamin diphosphate (R03270, EC 1.2.4.1). Catalysed by pyruvate dehydrogenase E1 component: aceE.
(3) [Dihydrolipoyllysine-residue acetyltransferase] S-acetyldihydrolipoyllysine <=> Acetyl-CoA + Enzyme N6-(dihydrolipoyl)lysine. Acetyl-CoA + Enzyme N6-(dihydrolipoyl)lysine <=> CoA + [Dihydrolipoyllysine-residue acetyltransferase] S-acetyldihydrolipoyllysine (R02569, EC 2.3.1.12). Catalysed by pyruvate dehydrogenase E2 component (dihydrolipoyllysine-residue acetyltransferase): sucB (MIU77_06805).
Alternative to steps 1-3: Pyruvate => Acetyl-CoA. Pyruvate + CoA + NAD+ <=> Acetyl-CoA + CO2 + NADH + H+ (R00209, EC 1.2.1.104). Catalysed by pyruvate dehydrogenase E1 component: aceE; dihydrolipoyl dehydrogenase: lpdA (MIU77_16265); pyruvate dehydrogenase E2 component (dihydrolipoyllysine-residue acetyltransferase): sucB. Alternatively: 2 Reduced ferredoxin + Acetyl-CoA + CO2 + 2 H+ <=> 2 Oxidized ferredoxin + Pyruvate + CoA (R01196, EC 1.2.7.11). Catalysed by 2-oxoglutarate/2-oxoacid ferredoxin oxidoreductase subunit alpha: MIU77_05850; 2-oxoglutarate/2-oxoacid ferredoxin oxidoreductase subunit beta: MIU77_05855.
(4) Enzyme N6-(dihydrolipoyl)lysine <=> Enzyme N6-(lipoyl)lysine. Enzyme N6-(dihydrolipoyl)lysine + NAD+ <=> Enzyme N6-(lipoyl)lysine + NADH + H+ (R07618, EC 1.8.1.4). Catalysed by dihydrolipoyl dehydrogenase: lpdA.

## Further reactions
D-Fructose 1,6-bisphosphate => D-Fructose 6-phosphate. D-Fructose 1,6-bisphosphate + H2O <=> D-Fructose 6-phosphate + Orthophosphate (R00762, EC 3.1.3.11). Catalysed by fructose-1,6-bisphosphatase II: glpX (MIU77_04195).
beta-D-Glucose => beta-D-Glucose 6-phosphate. ATP + beta-D-Glucose <=> ADP + beta-D-Glucose 6-phosphate (R01600, EC 2.7.1.2). Catalysed by glucokinase: MIU77_15225.
alpha-D-Glucose 6-phosphate <=> beta-D-Glucose 6-phosphate (R02739, EC 5.3.1.9). Catalysed by glucose-6-phosphate isomerase: pgi.
alpha-D-Glucose 6-phosphate <=> beta-D-Fructose 6-phosphate (R02740, EC 5.3.1.9). Catalysed by glucose-6-phosphate isomerase: pgi.
D-Fructose 6-phosphate <=> D-Fructose 1,6-bisphosphate. Diphosphate + D-Fructose 6-phosphate <=> Orthophosphate + D-Fructose 1,6-bisphosphate (R00764, EC 2.7.1.90). Catalysed by ATP-dependent phosphofructokinase / diphosphate-dependent phosphofructokinase: MIU77_12850.
Acetate => Acetyl-CoA. ATP + Acetate + CoA <=> AMP + Diphosphate + Acetyl-CoA (R00235, EC 6.2.1.1). Catalysed by acetyl-CoA synthetase: acs (MIU77_01625).
Acetaldehyde <=> Acetate. Acetaldehyde + NAD+ + H2O <=> Acetate + NADH + H+ (R00710, EC 1.2.1.3). Catalysed by aldehyde dehydrogenase (NAD+): MIU77_02645, MIU77_10440, MIU77_10500, MIU77_10740, MIU77_10820, MIU77_11155, MIU77_17730.
Acetaldehyde <=> Acetate. Acetaldehyde + NADP+ + H2O <=> Acetate + NADPH + H+ (R00711, EC 1.2.1.-). Catalysed by aldehyde dehydrogenase: MIU77_16285.
Ethanol <=> Acetaldehyde. Ethanol + NADP+ <=> Acetaldehyde + NADPH + H+ (R00746, EC 1.1.1.2). Catalysed by alcohol dehydrogenase (NADP+): MIU77_12995.
Ethanol <=> Acetaldehyde. Ethanol + NAD+ <=> Acetaldehyde + NADH + H+ (R00754, EC 1.1.1.1). Catalysed by alcohol dehydrogenase: MIU77_03410, MIU77_07175; S-(hydroxymethyl)glutathione dehydrogenase / alcohol dehydrogenase: MIU77_02610, MIU77_17925; alcohol dehydrogenase, propanol-preferring: MIU77_08325.
D-Glucose 1-phosphate <=> alpha-D-Glucose 6-phosphate (R00959, EC 5.4.2.2). Catalysed by phosphoglucomutase: pgm (MIU77_13150).

## Modules complete in this genome
Glycolysis, core module involving three-carbon compounds (M00002)
Gluconeogenesis, oxaloacetate => fructose-6P (M00003)
Glycolysis (Embden-Meyerhof pathway), glucose => pyruvate (M00001)
Pyruvate oxidation, pyruvate => acetyl-CoA (M00307)
